A KEGG organism pathway
Organism: Blastococcus montanus (Prokaryotes > Bacteria > Actinomycetota > Blastococcus)
Genes are placed on KEGG's reference pathway by orthology. The organism may not use every step.
Only part of this genome's gene assignments is listed here.

Reactions
- beta-Alanine => Pantothenate. ATP + (R)-Pantoate + beta-Alanine <=> AMP + Diphosphate + Pantothenate (R02473, EC 6.3.2.1). Catalysed by pantoate--beta-alanine ligase: panC (ABDB74_02505).
- L-Aspartate => beta-Alanine. L-Aspartate <=> beta-Alanine + CO2 (R00489, EC 4.1.1.11). Catalysed by aspartate 1-decarboxylase: panD (ABDB74_02510).
- 3-Aminopropanal => beta-Alanine. 3-Aminopropanal + NAD+ + H2O <=> beta-Alanine + NADH + H+ (R00904, EC 1.2.1.3). Catalysed by aldehyde dehydrogenase (NAD+): ABDB74_17520.
- 4-Aminobutyraldehyde => 4-Aminobutanoate. 4-Aminobutyraldehyde + NAD+ + H2O <=> 4-Aminobutanoate + NADH + H+ (R02549, EC 1.2.1.3). Catalysed by aldehyde dehydrogenase (NAD+): ABDB74_17520.

This pathway is beta-Alanine metabolism - Blastococcus montanus.
KEGG pathway bmon00410
Class: Metabolism > Metabolism of other amino acids
